One subsystem of phaeogem Chordaria linearis, a genome-scale metabolic model of Chordaria linearis: 5 reactions and 9 genes.

1. 4-Hydroxyphenylpyruvate:oxygen oxidoreductase
   3-(4-hydroxyphenyl)pyruvate + dioxygen => CO2 + homogentisate  (cytosol)
   Genes: (C_linearis_contig35_8999_1) or (C_linearis_contig60_13232_1) or (C_linearis_contig96_17041_1) or (C_linearis_contig79_15380_1) or (C_linearis_contig22_5669_1 and C_linearis_contig96_17041_1) or (C_linearis_contig35_8999_1 and C_linearis_contig22_5669_1 and C_linearis_contig96_17041_1)

2. rxn07331
   phytyl diphosphate + homogentisate + H+ => 2-methyl-6-phytyl-1,4-benzoquinol + CO2 + diphosphate  (cytosol)
   Genes: C_linearis_contig22_5559_1

3. rxn07332
   S-adenosyl-L-methionine + 2-methyl-6-phytyl-1,4-benzoquinol => H+ + 2,3-dimethyl-6-phytyl-1,4-benzoquinol + S-adenosyl-L-homocysteine  (cytosol)
   Genes: (C_linearis_contig63_13626_1 and C_linearis_contig140_2966_1) or (C_linearis_contig63_13627_1) or (C_linearis_contig63_13626_1) or (C_linearis_contig140_2966_1)

4. rxn07335
   S-adenosyl-L-methionine + δ-tocopherol => S-adenosyl-L-homocysteine + β-tocopherol + H+  (cytosol)
   Genes: (C_linearis_contig63_13627_1) or (C_linearis_contig140_2966_1) or (C_linearis_contig63_13626_1 and C_linearis_contig140_2966_1) or (C_linearis_contig63_13626_1)

5. S-adenosyl-L-methionine:gamma-tocopherol 5-O-methyltransferase
   S-adenosyl-L-methionine + γ-tocopherol => S-adenosyl-L-homocysteine + α-tocopherol + H+  (cytosol)
   Genes: (C_linearis_contig63_13627_1) or (C_linearis_contig140_2966_1) or (C_linearis_contig63_13626_1 and C_linearis_contig140_2966_1) or (C_linearis_contig63_13626_1)

Subsystem: vitamin E biosynthesis (tocopherols)